A KEGG organism pathway
Organism: Tissierella sp. MB52-C2 (Prokaryotes > Bacteria > other Bacillota > Tissierella)
Genes are placed on KEGG's reference pathway by orthology. The organism may not use every step.

## Reaction sequence 1
1) Pyruvate + Thiamin diphosphate => 2-(alpha-Hydroxyethyl)thiamine diphosphate. Pyruvate + Thiamin diphosphate <=> 2-(alpha-Hydroxyethyl)thiamine diphosphate + CO2 (R00014, EC 1.2.4.1). Catalysed by pyruvate dehydrogenase E1 component subunit alpha: pdhA (RBU61_00545); pyruvate dehydrogenase E1 component subunit beta: RBU61_00540.
2) 2-(alpha-Hydroxyethyl)thiamine diphosphate + Enzyme N6-(lipoyl)lysine <=> [Dihydrolipoyllysine-residue acetyltransferase] S-acetyldihydrolipoyllysine + Thiamin diphosphate (R03270, EC 1.2.4.1). Catalysed by pyruvate dehydrogenase E1 component subunit alpha: pdhA; pyruvate dehydrogenase E1 component subunit beta: RBU61_00540.
3) [Dihydrolipoyllysine-residue acetyltransferase] S-acetyldihydrolipoyllysine <=> Acetyl-CoA + Enzyme N6-(dihydrolipoyl)lysine. Acetyl-CoA + Enzyme N6-(dihydrolipoyl)lysine <=> CoA + [Dihydrolipoyllysine-residue acetyltransferase] S-acetyldihydrolipoyllysine (R02569, EC 2.3.1.12). Catalysed by pyruvate dehydrogenase E2 component (dihydrolipoyllysine-residue acetyltransferase): RBU61_00535.
Alternative to steps 1-3: Pyruvate => Acetyl-CoA. Pyruvate + CoA + NAD+ <=> Acetyl-CoA + CO2 + NADH + H+ (R00209, EC 1.2.1.104). Catalysed by pyruvate dehydrogenase E1 component subunit alpha: pdhA; pyruvate dehydrogenase E1 component subunit beta: RBU61_00540; dihydrolipoyl dehydrogenase: lpdA (RBU61_00530), RBU61_01620, lpdA (RBU61_02790); pyruvate dehydrogenase E2 component (dihydrolipoyllysine-residue acetyltransferase): RBU61_00535. Alternatively: 2 Reduced ferredoxin + Acetyl-CoA + CO2 + 2 H+ <=> 2 Oxidized ferredoxin + Pyruvate + CoA (R01196, EC 1.2.7.1, 1.2.7.11). Catalysed by 2-oxoglutarate/2-oxoacid ferredoxin oxidoreductase subunit alpha: RBU61_03075, RBU61_07435, vorB (RBU61_15760); 2-oxoglutarate/2-oxoacid ferredoxin oxidoreductase subunit beta: RBU61_03080, RBU61_07440; pyruvate-ferredoxin/flavodoxin oxidoreductase: nifJ (RBU61_04635). Alternatively: Pyruvate + CoA + Oxidized flavodoxin <=> Acetyl-CoA + CO2 + Reduced flavodoxin (R10866, EC 1.2.8.1). Catalysed by pyruvate-ferredoxin/flavodoxin oxidoreductase: nifJ.
4) Enzyme N6-(dihydrolipoyl)lysine <=> Enzyme N6-(lipoyl)lysine. Enzyme N6-(dihydrolipoyl)lysine + NAD+ <=> Enzyme N6-(lipoyl)lysine + NADH + H+ (R07618, EC 1.8.1.4). Catalysed by dihydrolipoyl dehydrogenase: lpdA, RBU61_01620.

## Reaction sequence 2
1) Acetyl-CoA <=> Acetyl phosphate. Acetyl-CoA + Orthophosphate <=> CoA + Acetyl phosphate (R00230, EC 2.3.1.8). Catalysed by putative phosphotransacetylase: RBU61_10420.
2) Acetyl phosphate <=> Acetate. ATP + Acetate <=> ADP + Acetyl phosphate (R00315, EC 2.7.2.1). Catalysed by acetate kinase: RBU61_08650.

## Further reactions
Pyruvate <=> Phosphoenolpyruvate. ATP + Pyruvate + Orthophosphate <=> AMP + Phosphoenolpyruvate + Diphosphate (R00206, EC 2.7.9.1). Catalysed by pyruvate, orthophosphate dikinase: ppdK (RBU61_13775).
Pyruvate <=> Phosphoenolpyruvate. ATP + Pyruvate + H2O <=> AMP + Phosphoenolpyruvate + Orthophosphate (R00199, EC 2.7.9.2). Catalysed by pyruvate, water dikinase: ppsA (RBU61_04580).
Phosphoenolpyruvate => Pyruvate. ATP + Pyruvate <=> ADP + Phosphoenolpyruvate (R00200, EC 2.7.1.40). Catalysed by pyruvate kinase: pyk (RBU61_04800).
Acetate <=> Acetyl-CoA. ATP + Acetate + CoA <=> ADP + Acetyl-CoA + Orthophosphate (R00229, EC 6.2.1.13). Catalysed by acetate---CoA ligase (ADP-forming): RBU61_15745.
Acetyl-CoA => Acetoacetyl-CoA. 2 Acetyl-CoA <=> CoA + Acetoacetyl-CoA (R00238, EC 2.3.1.9). Catalysed by acetyl-CoA C-acetyltransferase: RBU61_15125.
Pyruvate => Oxaloacetate. ATP + Pyruvate + HCO3- <=> ADP + Orthophosphate + Oxaloacetate (R00344, EC 6.4.1.1). Catalysed by pyruvate carboxylase: RBU61_04365.
Oxaloacetate <=> Phosphoenolpyruvate. ATP + Oxaloacetate <=> ADP + Phosphoenolpyruvate + CO2 (R00341, EC 4.1.1.49). Catalysed by phosphoenolpyruvate carboxykinase (ATP): RBU61_04915.
Phosphoenolpyruvate => Pyruvate. Nucleoside triphosphate + Pyruvate <=> NDP + Phosphoenolpyruvate (R02320, EC 2.7.1.40). Catalysed by pyruvate kinase: pyk.
Oxaloacetate => Pyruvate. Oxaloacetate + 2 Sodium cation <=> Pyruvate + CO2 + 2 Sodium cation (R12212, EC 7.2.4.2). Catalysed by oxaloacetate decarboxylase (Na+ extruding) subunit alpha: RBU61_07425; carboxybiotin decarboxylase: RBU61_01830, RBU61_02885.
(S)-Malate <=> Fumarate. (S)-Malate <=> Fumarate + H2O (R01082, EC 4.2.1.2). Catalysed by fumarate hydratase subunit alpha: RBU61_14825; fumarate hydratase subunit beta: RBU61_14830.
Acetaldehyde <=> Acetyl-CoA. Acetaldehyde + CoA + NAD+ <=> Acetyl-CoA + NADH + H+ (R00228, EC 1.2.1.10). Catalysed by acetaldehyde dehydrogenase (acetylating): RBU61_05840; acetaldehyde dehydrogenase / alcohol dehydrogenase: adhE (RBU61_04000).
Acetaldehyde <=> Acetate. Acetaldehyde + NAD+ + H2O <=> Acetate + NADH + H+ (R00710, EC 1.2.1.3). Catalysed by aldehyde dehydrogenase (NAD+): RBU61_00395.
Ethanol <=> Acetaldehyde. Ethanol + NAD+ <=> Acetaldehyde + NADH + H+ (R00754, EC 1.1.1.1). Catalysed by acetaldehyde dehydrogenase / alcohol dehydrogenase: adhE.
(R)-S-Lactoylglutathione => (R)-Lactate. (R)-S-Lactoylglutathione + H2O <=> Glutathione + (R)-Lactate (R01736, EC 3.1.2.6). Catalysed by hydroxyacylglutathione hydrolase: RBU61_09135.
(R)-S-Lactoylglutathione <=> Methylglyoxal. (R)-S-Lactoylglutathione <=> Glutathione + Methylglyoxal (R02530, EC 4.4.1.5). Catalysed by lactoylglutathione lyase: RBU61_05985, RBU61_12315.

This pathway is Pyruvate metabolism - Tissierella sp. MB52-C2.
KEGG pathway tiz00620
Class: Metabolism > Carbohydrate metabolism

## Modules complete in this genome
Phosphate acetyltransferase-acetate kinase pathway, acetyl-CoA => acetate (M00579)
Pyruvate oxidation, pyruvate => acetyl-CoA (M00307)
